Pathway: Protein export - Acidiphilium cryptum
KEGG pathway acr03060
Organism: Acidiphilium cryptum (Prokaryotes > Bacteria > Alphaproteobacteria > Acidiphilium)
Genes are placed on KEGG's reference pathway by orthology. The organism may not use every step.
Class: Genetic Information Processing > Folding, sorting and degradation

## Genes
- Acry_1926: protein translocase subunit secY/sec61 alpha [K03076]
- Acry_1026: protein translocase subunit secE/sec61 gamma [K03073]
- Acry_1237: protein translocase subunit secG [K03075]
- Acry_1182: protein translocase subunit yajC [K03210]
- Acry_2141: protein translocase subunit yidC [K03217]
- Acry_2246: protein translocase subunit secA [K03070; EC 7.4.2.8]
- Acry_1788: protein translocase subunit secB [K03071]
- Acry_2154: signal recognition particle subunit FFH/SRP54 (srp54) [K03106; EC 3.6.5.4]
- ffs (Acry_R0038): SRP RNA; RNA component of signal recognition particle [K01983]
- Acry_2496: signal recognition particle-docking protein FtsY [K03110]
- Acry_0016: twin-arginine translocation protein, TatA/E family subunit [K03116]
- Acry_0015: twin-arginine translocation protein, TatA/E family subunit [K03116]
- Acry_0955: hypothetical protein [K03117]
- Acry_0956: Sec-independent protein translocase TatC [K03118]
- Acry_0249: signal peptidase I, Serine peptidase, MEROPS family S26A [K03100; EC 3.4.21.89]
- Acry_0632: signal peptidase II, Aspartic peptidase, MEROPS family A08 [K03101; EC 3.4.23.36]
